One subsystem of 2711221.3 (emmamglass/ProbioticsAndWomensHealth), a genome-scale metabolic model of Vibrio ziniensis: 3 reactions and 4 genes.
The model file names no subsystems; reactions are grouped by the subsystem or pathway that their identifiers have in BiGG, VMH, KEGG or MetaCyc, so a group may be only a fragment of its pathway.
Gene identifiers with a prefix, such as vhr:AL538_25870, appear to be sequence matches in KEGG and can belong to other species.

1. rxn07804, EC 1.-.-.-
   Trinitrotoluene + 2 NADPH + 2 H+ <-> 4-Hydroxylamino-2,6-dinitrotoluene + H2O + 2 NADP  (cytosol)
   Genes: vhr:AL538_25870 or vna:PN96_22970 or cfus:CYFUS_009379 or vej:VEJY3_20556

2. rxn07807, EC 1.-.-.-
   2 NADH + 2 H+ + Trinitrotoluene <-> H2O + 2 NAD + 4-Hydroxylamino-2,6-dinitrotoluene  (cytosol)
   Genes: vhr:AL538_25870 or vna:PN96_22970 or cfus:CYFUS_009379 or vej:VEJY3_20556

3. rxn07832, EC 1.-.-.-
   2 NADH + 2 H+ + Trinitrotoluene <-> 2-Hydroxylamino-4,6-dinitrotoluene + H2O + 2 NAD  (cytosol)
   Genes: vhr:AL538_25870 or vna:PN96_22970 or cfus:CYFUS_009379 or vej:VEJY3_20556

Subsystem: Nitrotoluene degradation